Serine biosynthesis in Basilea psittacipulmonis DSM 24701

Genome GCF_000743945.1 (Betaproteobacteria); 3 of 4 orthologous groups present.

- SerC, Phosphoserine aminotransferase (COG1932; EC 2.6.1.52): IX83_RS05765 (WP_038500169.1, 361 aa)
- SerB, Phosphoserine phosphatase (COG0560; EC 3.1.3.3): IX83_RS05115 (WP_038499901.1, 276 aa), IX83_RS06225 (WP_038500380.1, 226 aa)
- GlyA, Glycine/serine hydroxymethyltransferase (COG0112; EC 2.1.2.1): IX83_RS02615 (WP_038498891.1, 414 aa)
Not found in this genome: SerA (COG0111)
